Organism: Candidatus Liberibacter solanacearum. Proteins placed by automatic annotation (unreviewed entries).

Sub-pathway: CoA from (R)-pantothenate
Step 1 of 5: pantothenate kinase (EC 2.7.1.33). Genes: coaA (DJ66_0907, A0A095BEF0)
  (R)-pantothenate + ATP = (R)-4'-phosphopantothenate + ADP + H(+) [RHEA:16373]
Step 3 of 5: phosphopantothenoylcysteine decarboxylase (EC 4.1.1.36); phosphopantothenate--cysteine ligase (CTP) (EC 6.3.2.5). Genes: coaBC (DJ66_0727, A0A094ZZG8)
  N-[(R)-4-phosphopantothenoyl]-L-cysteine + H(+) = (R)-4'-phosphopantetheine + CO2 [RHEA:16793]
  (R)-4'-phosphopantothenate + L-cysteine + CTP = N-[(R)-4-phosphopantothenoyl]-L-cysteine + CMP + diphosphate + H(+) [RHEA:19397]
Step 4 of 5: pantetheine-phosphate adenylyltransferase (EC 2.7.7.3). Genes: coaD (DJ66_0531, A0A094Z1P9)
  (R)-4'-phosphopantetheine + ATP + H(+) = 3'-dephospho-CoA + diphosphate [RHEA:19801]
Step 5 of 5: dephospho-CoA kinase (EC 2.7.1.24). Genes: coaE (DJ66_0898, A0A094Z4N1)
  3'-dephospho-CoA + ATP = ADP + CoA + H(+) [RHEA:18245]

Pathway: coenzyme A biosynthesis (cofactor biosynthesis) in Candidatus Liberibacter solanacearum.
